MapMan bin: Amino acid metabolism > biosynthesis > shikimate family > phenylalanine and tyrosine
Species: Magnolia biondii
Database: MapMan bin assignment (PLAZA 5.0)
Identifier: 4.1.5.2
Parent bin: Amino acid metabolism > biosynthesis > shikimate family
Child terms with annotated genes: Amino acid metabolism > biosynthesis > shikimate family > phenylalanine and tyrosine > chorismate mutase (3); Amino acid metabolism > biosynthesis > shikimate family > phenylalanine and tyrosine > arogenate dehydrogenase (ADH) (5); Amino acid metabolism > biosynthesis > shikimate family > phenylalanine and tyrosine > arogenate dehydratase (ADT) (6)

Amino acid metabolism > biosynthesis > shikimate family > phenylalanine and tyrosine > chorismate mutase (3):
MBI14_g09681_MAGBIO, MBI15_g19323_MAGBIO, MBI19_g41017_MAGBIO

Amino acid metabolism > biosynthesis > shikimate family > phenylalanine and tyrosine > arogenate dehydrogenase (ADH) (5):
MBI03_g34596_MAGBIO, MBI04_g32785_MAGBIO, MBI06_g26008_MAGBIO, MBI07_g03172_MAGBIO, MBI15_g28863_MAGBIO

Amino acid metabolism > biosynthesis > shikimate family > phenylalanine and tyrosine > arogenate dehydratase (ADT) (6):
MBI04_g37681_MAGBIO, MBI05_g17779_MAGBIO, MBI12_g31184_MAGBIO, MBI17_g11083_MAGBIO, MBI18_g03883_MAGBIO, MBI18_g28940_MAGBIO
